Nanomaterial-induced inflammasome activation
Mus musculus pathway, WikiPathways WP3890
This pathway was inferred from Homo sapiens pathway WP3890.gpml (WP3890_r134328) with a 90.0% conversion rate.
Classified as: innate immune response pathway; xenobiotic metabolic pathway; nanomaterial response pathway; regulatory pathway; macrophage

This is a schematic diagram illustrating putative pathways for NAMP (nanomaterial-associated molecular patters)-induced NLRP3 inflammasome activation. Pathogen-associated molecular patterns (PAMPs) eg. lipopolysaccharides (LPS) are recognized by Toll-like receptors (TLRs) on the cell membrane, which leads to NF-κB activation and upregulation of pro-interleukin (IL)-1β and NLRP3 expression. High aspect radio nanomaterials (i.e. long multiwalled carbon nanotubes) are thought to trigger “frustrated phagocytosis” in macrophages, leading to NADPH oxidase (NOX1) activation, reactive oxygen species (ROS) generation and inflammasome activation. Smaller nanomaterials (i.e. short carbon nanotubes or silver nanoparticles of 28 nm), on the other hand, could be phagocytosed and once inside the cell induce lysosomal damage leading to release of cathepsins which cause mitochondrial damage and ROS production. In both cases, interaction of phagocytes with NAMPs induces an overproduction of ROS which results in assembly of NLRP3, ASC (apoptosis-associated speck-like protein containing a CARD), and pro-caspase-1 into the multimeric inflammasome complex, resulting in activation of caspase-1, and release of mature IL-1β, a key pro-inflammatory mediator.

Interactions (the order is not curated; it follows the arrows of the diagram):
1. Nanomaterial-associated molecular patterns stimulates Nox1
2. Nanomaterial-associated molecular patterns stimulates Lysosome
3. Nox1 leads to ROS
4. ROS leads to NLRP3:Casp1:Pycard complex
5. Lysosome leads to Ctsb
6. Lysosome leads to ROS
7. Ctsb leads to mitochondria
8. mitochondria leads to ROS
9. PAMPs binds Tlr4
10. Tlr4 leads to Nfkb1
11. Nfkb1 leads to NLRP3:Casp1:Pycard complex
12. Nfkb1 -> Il1b RNA [nucleus] (transcription/translation)
13. Il1b RNA [nucleus] leads to Il1b
14. Il1b is converted to Il1b (catalysed by Casp1)
15. Potassium is converted to Potassium
16. Potassium leads to NLRP3:Casp1:Pycard complex
17. Casp1 leads to Casp1

Genes and proteins (8): Il1b, Nlrp3, Ctsb, Nfkb1, Tlr4, Casp1, Pycard, Nox1

Metabolites: ROS (CHEBI:26523), Potassium (HMDB0000586)

Diagram labels: Inflammasome; Nucleus
References:
- Bhattacharya K et al. (2013) Mechanisms of carbon nanotube-induced toxicity: focus on pulmonary inflammation. Adv Drug Deliv Rev. PMID 23751779
- Farrera C et al. (2015) It takes two to tango: Understanding the interactions between engineered nanomaterials and the immune system. Eur J Pharm Biopharm. PMID 25770769